Carbohydrate-active enzymes of one genome, by CAZy family (locus or protein name [GenBank protein]).
Glycoside Hydrolases (GH) in 55 proteins; GlycosylTransferases (GT) in 71 proteins; Polysaccharide Lyases (PL) in 1 proteins; Carbohydrate Esterases (CE) in 5 proteins; Carbohydrate-Binding Modules (CBM) in 9 proteins

GH1 (1): BN406_02747 [CCM68792.1]
GH2 (2): BN406_05132 (LacZ) [CCM71414.1]; BN406_01653 (BmnA) [CCM67698.1]
GH3 (1): BN406_01256 [CCM67301.1]
GH4 (3): BN406_05145 (Mela3) [CCM71427.1]; BN406_05140 (Mela1) [CCM71422.1]; BN406_05402 [CCM71684.1]
GH13 (4): BN406_02255 (Agla3) [CCM68300.1]; BN406_05220 [CCM71502.1]; BN406_06557 [CCM72839.1]; BN406_00314 (Agla1) [CCM66359.1]
GH16 (3): BN406_05589 (ExoK) [CCM71871.1]; BN406_05611 (ExsH) [CCM71893.1]; BN406_04601 (EglC) [CCM70883.1]
GH19 (3): BN406_01782 [CCM67827.1]; BN406_00781 [CCM66826.1]; BN406_04106 (fragment) [CCM70388.1]
GH20 (1): BN406_05831 (HexA) [CCM72113.1]
GH23 (4): BN406_02016 [CCM68061.1]; BN406_02011 [CCM68056.1]; BN406_00793 [CCM66838.1]; BN406_01294 [CCM67339.1]
GH25 (3): BN406_02020 [CCM68065.1]; BN406_00526 [CCM66571.1]; BN406_05979 (LysM) [CCM72261.1]
GH26 (1): BN406_06216 [CCM72498.1]
GH33 (1): BN406_06513 [CCM72795.1]
GH42 (1): BN406_05579 (Lacz2) [CCM71861.1]
GH43+CBM91 (1): BN406_01646 [CCM67691.1]
GH51 (1): BN406_05619 (AbfA) [CCM71901.1]
GH63 (1): BN406_05577 [CCM71859.1]
GH94 (1): BN406_04101 [CCM70383.1]
GH102 (1): BN406_03145 [CCM69190.1]
GH103 (5): BN406_02021 [CCM68066.1]; BN406_04891 [CCM71173.1]; BN406_03112 [CCM69157.1]; BN406_02666 [CCM68711.1]; BN406_03365 [CCM69410.1]
GH108 (2): BN406_06028 (fragment) [CCM72310.1]; BN406_06029 (fragment) [CCM72311.1]
GH127 (1): BN406_05164 [CCM71446.1]
GH144 (2): BN406_04102 [CCM70384.1]; BN406_02107 [CCM68152.1]
GH148 (1): BN406_05367 [CCM71649.1]
GH154 (1): BN406_06159 [CCM72441.1]
GH172 (1): BN406_06432 [CCM72714.1]
GH176 (1): BN406_06540 [CCM72822.1]
GHnc (2): BN406_00293 [CCM66338.1]; BN406_02163 [CCM68208.1]
GT1 (2): BN406_05887 (RedA) [CCM72169.1]; BN406_05885 [CCM72167.1]
GT2 (22): BN406_05366 [CCM71648.1]; BN406_05585 (ExoO) [CCM71867.1]; BN406_05258 (PssF) [CCM71540.1]; BN406_06114 [CCM72396.1]; BN406_04271 (NodC) [CCM70553.1]; BN406_00699 [CCM66744.1]; BN406_06218 [CCM72500.1]; BN406_05594 (ExoW) [CCM71876.1]; BN406_05771 [CCM72053.1]; BN406_06804 (ExoU) [CCM69741.1]; BN406_05596 (ExoU) [CCM71878.1]; BN406_06108 [CCM72390.1]; BN406_00308 [CCM66353.1]; BN406_05803 [CCM72085.1]; BN406_05587 (ExoA) [CCM71869.1]; BN406_01744 [CCM67789.1]; BN406_06281 [CCM72563.1]; BN406_06098 [CCM72380.1]; BN406_05586 (ExoM) [CCM71868.1]; BN406_01302 (LpsC) [CCM67347.1]; BN406_05802 [CCM72084.1]; BN406_06103 (short fragment) [CCM72385.1]
GT2+GT4 (1): BN406_05764 [CCM72046.1]
GT4 (19): BN406_05908 [CCM72190.1]; BN406_01303 (LpsD) [CCM67348.1]; BN406_05916 [CCM72198.1]; BN406_05917 [CCM72199.1]; BN406_00965 [CCM67010.1]; BN406_06423 [CCM72705.1]; BN406_01304 (LpsE) [CCM67349.1]; BN406_05644 [CCM71926.1]; BN406_05363 [CCM71645.1]; BN406_05773 [CCM72055.1]; BN406_05766 (WgcA) [CCM72048.1]; BN406_05900 [CCM72182.1]; BN406_01305 (LpsB) [CCM67350.1]; BN406_05898 [CCM72180.1]; BN406_05364 [CCM71646.1]; BN406_00968 [CCM67013.1]; BN406_05776 [CCM72058.1]; BN406_06113 [CCM72395.1]; BN406_06539 [CCM72821.1]
GT5 (2): BN406_05289 (Glga2) [CCM71571.1]; BN406_02702 (Glga1) [CCM68747.1]
GT8 (1): BN406_02603 (SqdD) [CCM68648.1]
GT19 (1): BN406_01239 (LpxB) [CCM67284.1]
GT20 (1): BN406_04951 (OtsA) [CCM71233.1]
GT28 (1): BN406_01999 (MurG) [CCM68044.1]
GT30 (1): BN406_00466 (KdtA) [CCM66511.1]
GT35 (1): BN406_02699 (GlgP) [CCM68744.1]
GT51 (7): BN406_03311 [CCM69356.1]; BN406_01060 (MrcA) [CCM67105.1]; BN406_05857 (PbpC) [CCM72139.1]; BN406_00667 [CCM66712.1]; BN406_03067 (MtgA) [CCM69112.1]; BN406_03552 (MrcA) [CCM69834.1]; BN406_04813 [CCM71095.1]
GT73 (1): BN406_06127 [CCM72409.1]
GT83 (2): BN406_00698 [CCM66743.1]; BN406_06125 [CCM72407.1]
GT84+GH189+GH94 (1): BN406_03082 (NdvB) [CCM69127.1]
GT107 (2): BN406_06024 [CCM72306.1]; BN406_06047 (LpsZ) (fragment) [CCM72329.1]
GT119 (1): BN406_02000 (FtsW) [CCM68045.1]
GTnc (4): BN406_00495 [CCM66540.1]; BN406_06104 [CCM72386.1]; BN406_06053 (RkpO) [CCM72335.1]; BN406_06130 [CCM72412.1]
PL1 (1): BN406_05911 [CCM72193.1]
CE4 (3): BN406_05504 (Cda1) [CCM71786.1]; BN406_05869 [CCM72151.1]; BN406_04272 (NodB) [CCM70554.1]
CE9 (1): BN406_03333 (NagA) [CCM69378.1]
CE11 (1): BN406_01990 (LpxC) [CCM68035.1]
CBM48+GH13 (4): BN406_05417 [CCM71699.1]; BN406_02704 (GlgX) [CCM68749.1]; BN406_05418 (GlgX) [CCM71700.1]; BN406_02700 (GlgB) [CCM68745.1]
CBM50 (3): BN406_00855 [CCM66900.1]; BN406_02660 [CCM68705.1]; BN406_03181 [CCM69226.1]
CBM50+CBM50 (1): BN406_01267 [CCM67312.1]

The entry described above is Sinorhizobium meliloti Rm41.